FMN biosynthesis in Candidatus Liberibacter africanus PTSAPSY

Class: Cofactor biosynthesis. Proteins placed by automatic annotation (unreviewed entries).

Sub-pathway: FMN from riboflavin (ATP route)
Step 1 of 1: riboflavin kinase (EC 2.7.1.26); FAD synthase (EC 2.7.7.2). Genes: G293_00740 (A0A0G3I7U6)
  riboflavin + ATP = FMN + ADP + H(+) [RHEA:14357]
  FMN + ATP + H(+) = FAD + diphosphate [RHEA:17237]
